ASGR1
Organism: Callithrix jacchus

Receptors in cell-cell communication lists:
LDLR: listed by ConnectomeDB2025; inferred from the human pair; PMID 34508778